Vesicle trafficking > Golgi-ER retrograde trafficking > vesicle tethering > DSL1 tethering complex > component MAG2
Magnolia biondii, MapMan bin assignment (PLAZA 5.0)

Identifier: 22.2.3.2.1
Parent bin: Vesicle trafficking > Golgi-ER retrograde trafficking > vesicle tethering > DSL1 tethering complex

Genes assigned to this bin (2):
- MBI05_g00384_MAGBIO
- MBI13_g10955_MAGBIO
